One subsystem of EMBL GEMs Streptomyces bingchenggensis BCW 1, a genome-scale metabolic model of Streptomyces bingchenggensis BCW 1: 19 reactions and 26 genes.
The model file names no subsystems; reactions are grouped by the subsystem or pathway that their identifiers have in BiGG, VMH, KEGG or MetaCyc, so a group may be only a fragment of its pathway.

- D-Erythrose 4-phosphate + H2O + Phosphoenolpyruvate → 2-Dehydro-3-deoxy-D-arabino-heptonate 7-phosphate + Phosphate in the cytosol. 3-deoxy-D-arabino-heptulosonate 7-phosphate synthetase (EC 2.5.1.54), encoded by WP_014180415.1.
- 2-Dehydro-3-deoxy-D-arabino-heptonate 7-phosphate → 3-Dehydroquinate + Phosphate in the cytosol. 3-dehydroquinate synthase (EC 4.2.3.4), encoded by WP_014174971.1.
- 3-Dehydroquinate → 3-Dehydroshikimate + H2O in the cytosol. 3-dehydroquinate dehydratase, irreversible (EC 4.2.1.10), encoded by WP_014174970.1 or WP_014179849.1.
- 3-Dehydroshikimate + H+ + NADPH ⇌ NADP+ + Shikimate in the cytosol. Shikimate dehydrogenase (EC 1.1.1.282), encoded by WP_014174974.1.
- ATP + Shikimate → ADP + H+ + Shikimate 5-phosphate in the cytosol. Shikimate kinase (EC 2.7.1.71), encoded by WP_043489566.1.
- Phosphoenolpyruvate + Shikimate 5-phosphate ⇌ 5-O-(1-Carboxyvinyl)-3-phosphoshikimate + Phosphate in the cytosol. 3-phosphoshikimate 1-carboxyvinyltransferase (EC 2.5.1.19), encoded by WP_014176608.1.
- 5-O-(1-Carboxyvinyl)-3-phosphoshikimate → Chorismate + Phosphate in the cytosol. Chorismate synthase (EC 4.2.3.5), encoded by WP_043486412.1.
- Chorismate + L-Glutamine → Anthranilate + L-Glutamate + H+ + Pyruvate in the cytosol. Anthranilate synthase (EC 4.1.3.27), encoded by WP_014175157.1 or WP_014180506.1.
- Anthranilate + 5-Phospho-alpha-D-ribose 1-diphosphate → Diphosphate + N-(5-Phospho-D-ribosyl)anthranilate in the cytosol. Anthranilate phosphoribosyltransferase (EC 2.4.2.18), encoded by WP_014180389.1.
- N-(5-Phospho-D-ribosyl)anthranilate → 1-(2-Carboxyphenylamino)-1-deoxy-D-ribulose 5-phosphate in the cytosol. Phosphoribosylanthranilate isomerase (irreversible) (EC 5.3.1.24), encoded by WP_014180482.1.
- 1-(2-Carboxyphenylamino)-1-deoxy-D-ribulose 5-phosphate + H+ → C'-(3-Indolyl)-glycerol 3-phosphate + CO2 + H2O in the cytosol. Indole-3-glycerol-phosphate synthase (EC 4.1.1.48), no gene assigned.
- C'-(3-Indolyl)-glycerol 3-phosphate + L-Serine → Glyceraldehyde 3-phosphate + H2O + L-Tryptophan in the cytosol. Tryptophan synthase (indoleglycerol phosphate) (EC 4.2.1.20), encoded by WP_014180511.1 and WP_014180512.1.
- C'-(3-Indolyl)-glycerol 3-phosphate → Glyceraldehyde 3-phosphate + Indole in the cytosol. Tryptophan synthase (indoleglycerol phosphate) (EC 4.2.1.20), encoded by WP_014180511.1 and WP_014180512.1.
- Indole + L-Serine → H2O + L-Tryptophan in the cytosol. Tryptophan synthase (indole) (EC 4.2.1.20), encoded by WP_014180511.1 and WP_014180512.1.
- 2-Oxoglutarate + L-Phenylalanine ⇌ L-Glutamate + Phenylpyruvate in the cytosol. Phenylalanine transaminase (EC 2.6.1.9), encoded by WP_014172700.1 or WP_014173220.1 or WP_014173724.1 or WP_014175374.1 or WP_014178738.1 or WP_014179003.1 or WP_014181169.1.
- 2-Oxoglutarate + L-Tyrosine ⇌ 3-(4-Hydroxyphenyl)pyruvate + L-Glutamate in the cytosol. Tyrosine transaminase (EC 2.6.1.1, 2.6.1.5, 2.6.1.57), encoded by WP_014172700.1 or WP_014173220.1 or WP_014175374.1 or WP_014178738.1 or WP_014181169.1.
- Chorismate → Prephenate in the cytosol. Chorismate mutase (EC 5.4.99.5), encoded by WP_014173692.1 or WP_014180812.1 or WP_043491979.1.
- NAD+ + Prephenate → 3-(4-Hydroxyphenyl)pyruvate + CO2 + NADH in the cytosol. Prephenate dehydrogenase (EC 1.3.1.12), encoded by WP_014180813.1 or WP_043491979.1.
- H+ + Prephenate → CO2 + H2O + Phenylpyruvate in the cytosol. Prephenate dehydratase (EC 4.2.1.91), encoded by WP_014177874.1.

Genes: WP_014180389.1, WP_014175157.1, WP_014180506.1, WP_014173692.1, WP_014180812.1, WP_043491979.1, WP_043486412.1, WP_014180415.1, WP_014174971.1, WP_014174970.1, WP_014179849.1, WP_014172700.1, WP_014173220.1, WP_014173724.1, WP_014175374.1, WP_014178738.1, WP_014179003.1, WP_014181169.1, WP_014180813.1, WP_014177874.1, WP_014180482.1, WP_014176608.1, WP_014174974.1, WP_043489566.1, WP_014180511.1, WP_014180512.1

Subsystem: Tyrosine, Tryptophan, and Phenylalanine Metabolism